AGORA2 Terrisporobacter mayombei ERR2221147: Exchange/demand reaction
Organism: Terrisporobacter mayombei ERR2221147
145 reactions and 115 genes.

1. Demand for ATP, Cytosolic
   ATP + H2O -> ADP + H+ + phosphate  (cytosol)

2. DNA replication
   -> DNA replication  (cytosol)
   Genes: ERR2221147.contigs.RAST.CDS.3557 and ERR2221147.contigs.RAST.CDS.349 and unknown gene and ERR2221147.contigs.RAST.CDS.354 and ERR2221147.contigs.RAST.CDS.353 and ERR2221147.contigs.RAST.CDS.109 and unknown gene and ERR2221147.contigs.RAST.CDS.350 and ERR2221147.contigs.RAST.CDS.44 and ERR2221147.contigs.RAST.CDS.1660 and ERR2221147.contigs.RAST.CDS.3435 and unknown gene and ERR2221147.contigs.RAST.CDS.3414 and (ERR2221147.contigs.RAST.CDS.3406 or ERR2221147.contigs.RAST.CDS.1628 or ERR2221147.contigs.RAST.CDS.2214) and ERR2221147.contigs.RAST.CDS.1530 and ERR2221147.contigs.RAST.CDS.3413 and unknown gene and (ERR2221147.contigs.RAST.CDS.3266 or ERR2221147.contigs.RAST.CDS.3459 or ERR2221147.contigs.RAST.CDS.70) and ERR2221147.contigs.RAST.CDS.730 and (ERR2221147.contigs.RAST.CDS.3057 or ERR2221147.contigs.RAST.CDS.1065 or ERR2221147.contigs.RAST.CDS.1711 or ERR2221147.contigs.RAST.CDS.208 or ERR2221147.contigs.RAST.CDS.333) and ERR2221147.contigs.RAST.CDS.1585 and ERR2221147.contigs.RAST.CDS.3478 and unknown gene

3. Protein biosynthesis
   -> Protein biosynthesis  (cytosol)
   Genes: ERR2221147.contigs.RAST.CDS.3470 and ERR2221147.contigs.RAST.CDS.1508 and ERR2221147.contigs.RAST.CDS.3533 and ERR2221147.contigs.RAST.CDS.123 and ERR2221147.contigs.RAST.CDS.140 and ERR2221147.contigs.RAST.CDS.282 and ERR2221147.contigs.RAST.CDS.1542 and ERR2221147.contigs.RAST.CDS.121 and (ERR2221147.contigs.RAST.CDS.1129 or ERR2221147.contigs.RAST.CDS.3254) and ERR2221147.contigs.RAST.CDS.118 and ERR2221147.contigs.RAST.CDS.130 and ERR2221147.contigs.RAST.CDS.868 and ERR2221147.contigs.RAST.CDS.274 and ERR2221147.contigs.RAST.CDS.144 and ERR2221147.contigs.RAST.CDS.1255 and ERR2221147.contigs.RAST.CDS.150 and ERR2221147.contigs.RAST.CDS.120 and ERR2221147.contigs.RAST.CDS.3252 and ERR2221147.contigs.RAST.CDS.3474 and ERR2221147.contigs.RAST.CDS.125 and ERR2221147.contigs.RAST.CDS.1704 and ERR2221147.contigs.RAST.CDS.712 and ERR2221147.contigs.RAST.CDS.127 and ERR2221147.contigs.RAST.CDS.699 and ERR2221147.contigs.RAST.CDS.870 and ERR2221147.contigs.RAST.CDS.3544 and ERR2221147.contigs.RAST.CDS.334 and ERR2221147.contigs.RAST.CDS.132 and ERR2221147.contigs.RAST.CDS.3426 and ERR2221147.contigs.RAST.CDS.368 and ERR2221147.contigs.RAST.CDS.698 and ERR2221147.contigs.RAST.CDS.52 and ERR2221147.contigs.RAST.CDS.119 and ERR2221147.contigs.RAST.CDS.981 and ERR2221147.contigs.RAST.CDS.3555 and ERR2221147.contigs.RAST.CDS.972 and ERR2221147.contigs.RAST.CDS.117 and ERR2221147.contigs.RAST.CDS.116 and ERR2221147.contigs.RAST.CDS.62 and ERR2221147.contigs.RAST.CDS.128 and ERR2221147.contigs.RAST.CDS.978 and ERR2221147.contigs.RAST.CDS.149 and ERR2221147.contigs.RAST.CDS.131 and ERR2221147.contigs.RAST.CDS.328 and ERR2221147.contigs.RAST.CDS.348 and (ERR2221147.contigs.RAST.CDS.142 or ERR2221147.contigs.RAST.CDS.399) and ERR2221147.contigs.RAST.CDS.122 and ERR2221147.contigs.RAST.CDS.1720 and ERR2221147.contigs.RAST.CDS.3579 and ERR2221147.contigs.RAST.CDS.729 and ERR2221147.contigs.RAST.CDS.114 and ERR2221147.contigs.RAST.CDS.973 and ERR2221147.contigs.RAST.CDS.129 and ERR2221147.contigs.RAST.CDS.2313 and ERR2221147.contigs.RAST.CDS.115 and ERR2221147.contigs.RAST.CDS.3588 and ERR2221147.contigs.RAST.CDS.882 and ERR2221147.contigs.RAST.CDS.124 and ERR2221147.contigs.RAST.CDS.100 and ERR2221147.contigs.RAST.CDS.56 and ERR2221147.contigs.RAST.CDS.3253 and ERR2221147.contigs.RAST.CDS.57 and ERR2221147.contigs.RAST.CDS.53 and ERR2221147.contigs.RAST.CDS.134 and ERR2221147.contigs.RAST.CDS.141 and ERR2221147.contigs.RAST.CDS.3251 and ERR2221147.contigs.RAST.CDS.2352 and unknown gene and ERR2221147.contigs.RAST.CDS.367 and ERR2221147.contigs.RAST.CDS.126 and ERR2221147.contigs.RAST.CDS.977 and ERR2221147.contigs.RAST.CDS.1130 and ERR2221147.contigs.RAST.CDS.133 and ERR2221147.contigs.RAST.CDS.58 and ERR2221147.contigs.RAST.CDS.139 and ERR2221147.contigs.RAST.CDS.3395 and ERR2221147.contigs.RAST.CDS.332

4. RNA transcription
   -> RNA transcription  (cytosol)
   Genes: ERR2221147.contigs.RAST.CDS.54 and (ERR2221147.contigs.RAST.CDS.3265 or ERR2221147.contigs.RAST.CDS.2376) and unknown gene and ERR2221147.contigs.RAST.CDS.3471 and unknown gene and ERR2221147.contigs.RAST.CDS.3480 and ERR2221147.contigs.RAST.CDS.143 and ERR2221147.contigs.RAST.CDS.347 and ERR2221147.contigs.RAST.CDS.3403 and (ERR2221147.contigs.RAST.CDS.3647 or ERR2221147.contigs.RAST.CDS.3509) and unknown genes and ERR2221147.contigs.RAST.CDS.55

Boundary reactions, cytosol, leaves the system: 2-(Hydroxymethyl)phenol; 4-Hydroxy-benzyl alcohol; 5-deoxyribose; Hydroquinone.

Boundary reactions, cytosol, both ways: 4,5-dihydroxy-2,3-pentanedione; Produced biomass; Peptidoglycan polymer (n-1 subunits).

Boundary reactions, extracellular space, both ways: 1,2-Diacyl-sn-glycerol (dioctadecanoyl, n-C18:0); meso-2,6-Diaminoheptanedioate; L-cysteate(1-); Acetate; Acetoacetate; Acetaldehyde; N-acetyl-D-glucosamine; Adenosine; Adenosylcobalamin; D-alanine; L-alanine; L-alanyl-L-aspartate; L-alanyl-L-glutamine; L-alanyl-L-glutamate; L-alanylglycine; L-alanyl-L-histidine; L-alanyl-L-leucine; L-alanyl-L-threonine; L-arabinose; Arbutin; L-arginine; Arsenobetaine; arsenite; arsenate; (R)-3-hydroxybutyrate; Biotin; Butyrate; butanesulfonate; calcium(2+); Cob(I)alamin; Cob(II)alamin; Cadmium; cellobiose; L-cysteinylglycine; Chloride; Carbon dioxide; Co2+; chromate; cytosine; Cu2+; Cytidine; 2-deoxyadenosine; Deoxycytidine; Dextran 40, 1,6-alpha-D-Glucan; Deoxyguanosine; Deoxyinosine; 2-deoxy-D-ribose; Deoxyuridine; ethanesulfonate; Ethanol; Fe2+; Fe3+; Ferrichrome; Formate; D-Fructose; galactitol; D-Glucosamine; glycolaldehyde; D-glucose; L-glutamate; Glycyl-L-asparagine; Glycyl-L-aspartate; glycine betaine; Glycerol; Glycerol 3-phosphate; Gly-Cys; Glycyl-L-glutamine; Glycyl-L-glutamate; Glycylleucine; Glycyl-L-methionine; Glycylphenylalanine; Glycylproline; Glycyl-L-tyrosine; proton; Water; hexanesulfonate; Hg2+; Hypoxanthine; L-isoleucine; Inosine; Isethionic acid; potassium; L-lactate; Lactose; L-leucine; L-malate; Maltose; D-Mannose; D-Methionine; L-methionine; L-methionyl-L-alanine; L-methionine-R-sulfoxide; L-Methionine Sulfoxide; magnesium; Mn2+; D-Mannitol; Molybdate; 3-(n-Morpholino)Propanesulfonic Acid; Menaquinone 7; methanesulfonate; Sodium; Ammonium; O2; Ornithine; Lead; L-phenylalanine; Protoheme; hydrogenphosphate; L-proline; Putrescine; D-ribose; Riboflavin; Salicin; D-glucitol; L-serine; Siroheme; sulfate; Spermidine; starch, structure 1 (1,6-{7[1,4-Glc], 4[1,4-Glc]}); starch, structure 2 (1,6-{2[1,4-Glc], [1,4-Glc]}); Succinate; Sucrose; sulfoacetate; Taurine; Thiamin; Thymidine; Trehalose; L-tryptophan; L-tyrosine; uracil; Uridine; L-valine; aldehydo-D-xylose; Zinc.